Organism: Amazona collaria. Proteins placed by automatic annotation (unreviewed entries).

Sub-pathway: S-methyl-5-thio-alpha-D-ribose 1-phosphate from S-methyl-5'-thioadenosine (phosphorylase route)
Step 1 of 1: S-methyl-5'-thioadenosine phosphorylase (EC 2.4.2.28). Genes: MTAP (A0A8B9GG33)
  S-methyl-5'-thioadenosine + phosphate = 5-(methylsulfanyl)-alpha-D-ribose 1-phosphate + adenine [RHEA:11852]

Sub-pathway: L-methionine from S-methyl-5-thio-alpha-D-ribose 1-phosphate
Step 2 of 6: methylthioribulose 1-phosphate dehydratase (EC 4.2.1.109). Genes: APIP (A0A8B9IX38)
  5-(methylsulfanyl)-D-ribulose 1-phosphate = 5-methylsulfanyl-2,3-dioxopentyl phosphate + H2O [RHEA:15549]
Step 3 of 6: acireductone synthase (EC 3.1.3.77). Genes: ENOPH1 (A0A8B9FQ79)
  5-methylsulfanyl-2,3-dioxopentyl phosphate + H2O = 1,2-dihydroxy-5-(methylsulfanyl)pent-1-en-3-one + phosphate [RHEA:21700]
Step 5 of 6: acireductone dioxygenase (Ni(2+)-requiring) (EC 1.13.11.53); acireductone dioxygenase (Fe(2+)-requiring) (EC 1.13.11.54). Genes: ADI1 (A0A8B9G6H5)
  1,2-dihydroxy-5-(methylsulfanyl)pent-1-en-3-one + O2 = 3-(methylsulfanyl)propanoate + CO + formate + 2 H(+) [RHEA:14161]
  1,2-dihydroxy-5-(methylsulfanyl)pent-1-en-3-one + O2 = 4-methylsulfanyl-2-oxobutanoate + formate + 2 H(+) [RHEA:24504]

Pathway: L-methionine biosynthesis via salvage pathway (amino-acid biosynthesis) in Amazona collaria.
